Nucleotide Metabolism in Mycobacterium gordonae DSM 44160
Subsystem of EMBL GEMs Mycobacterium gordonae DSM 44160, a genome-scale metabolic model of Mycobacterium gordonae DSM 44160. It holds 3 reactions and 3 genes.
The model file names no subsystems; reactions are grouped by the subsystem or pathway that their identifiers have in BiGG, VMH, KEGG or MetaCyc, so a group may be only a fragment of its pathway.

reaction | equation | compartment | EC | gene rule | PMID
Adenylate kinase (Inorganic triphosphate) | AMP + Inorganic triphosphate ⇌ ADP + Diphosphate | cytosol | 2.7.4.3 | WP_065137356.1 | -
CTP synthase  NH3 | ATP + Ammonium + UTP → ADP + CTP + 2 H+ + Phosphate | cytosol | 6.3.4.2 | WP_069435522.1 | -
5-Methylcytosine aminohydrolase | H+ + H2O + 5-Methylcytosine ⇌ Ammonium + Thymine | cytosol | 3.5.4.1 | WP_065132900.1 | -